Propanoate metabolism - Lytechinus variegatus (green sea urchin)
KEGG pathway lvg00640
Organism: Lytechinus variegatus (green sea urchin) (Eukaryotes > Animals > other Deuterostomes > Echinoderms)
The steps and any description are KEGG's general ones. This genome's genes are matched to them by orthology.
Class: Metabolism > Carbohydrate metabolism

Propanoyl-CoA metabolism, propanoyl-CoA => succinyl-CoA (module M00741, complete in this genome)
(1) Propanoyl-CoA => (S)-Methylmalonyl-CoA. ATP + Propanoyl-CoA + HCO3- <=> ADP + Orthophosphate + (S)-Methylmalonyl-CoA (R01859, EC 6.4.1.3). Catalysed by propionyl-CoA carboxylase alpha subunit: 121429549, 121429633; propionyl-CoA carboxylase beta subunit: pccb (121429911).
(2) (S)-Methylmalonyl-CoA <=> (R)-Methylmalonyl-CoA. (R)-Methylmalonyl-CoA <=> (S)-Methylmalonyl-CoA (R02765, EC 5.1.99.1). Catalysed by methylmalonyl-CoA/ethylmalonyl-CoA epimerase: mcee (121416208).
(3) (R)-Methylmalonyl-CoA <=> Succinyl-CoA (R00833, EC 5.4.99.2). Catalysed by methylmalonyl-CoA mutase: mmut (121426159).

Malonate semialdehyde pathway, propanoyl-CoA => acetyl-CoA (module M00013, partly present)
(1) Propanoyl-CoA <=> Propenoyl-CoA. Electron-transferring flavoprotein + Propanoyl-CoA <=> Reduced electron-transferring flavoprotein + Propenoyl-CoA (R04432, EC 1.3.8.1). Catalysed by butyryl-CoA dehydrogenase: acads (121408384). Alternatively: Propanoyl-CoA + Oxygen <=> Propenoyl-CoA + Hydrogen peroxide (R12356, EC 1.3.3.6). Catalysed by acyl-CoA oxidase: 121409265, 121409266, 121410280, acox1 (121429041).
(2) Propenoyl-CoA <=> 3-Hydroxypropionyl-CoA. 3-Hydroxypropionyl-CoA <=> Propenoyl-CoA + H2O (R03045, EC 4.2.1.17). Catalysed by enoyl-CoA hydratase: echs1 (121422839); enoyl-CoA hydratase / 3-hydroxyacyl-CoA dehydrogenase / 3,2-trans-enoyl-CoA isomerase: 121426262; enoyl-CoA hydratase / long-chain 3-hydroxyacyl-CoA dehydrogenase: hadha (121430716).
(3) 3-Hydroxypropionyl-CoA => 3-Hydroxypropanoate. 3-Hydroxypropanoate + CoA <=> 3-Hydroxypropionyl-CoA + H2O (R03158, EC 3.1.2.4). Catalysed by 3-hydroxyisobutyryl-CoA hydrolase: hibch (121411294).
(4) 3-Hydroxypropanoate <=> 3-Oxopropanoate. Reaction R01608. No gene is listed for this step.
(5) 3-Oxopropanoate => Acetyl-CoA. 3-Oxopropanoate + CoA + NAD+ <=> Acetyl-CoA + CO2 + NADH + H+ (R00705, EC 1.2.1.18, 1.2.1.27). Catalysed by malonate-semialdehyde dehydrogenase (acetylating) / methylmalonate-semialdehyde dehydrogenase: aldh6a1 (121418559). Alternatively: 3-Oxopropanoate + CoA + NADP+ <=> Acetyl-CoA + CO2 + NADPH + H+ (R00706, EC 1.2.1.18). Catalysed by malonate-semialdehyde dehydrogenase (acetylating) / methylmalonate-semialdehyde dehydrogenase: aldh6a1.

Further reactions
- Propanoyl-CoA <=> Propionyladenylate. Propionyladenylate + CoA <=> AMP + Propanoyl-CoA (R00926, EC 6.2.1.1, 6.2.1.17). Catalysed by acetyl-CoA synthetase: acss1 (121419208), 121430860; propionyl-CoA synthetase: acss3 (121421647).
- Propionyladenylate <=> Propanoate. ATP + Propanoate <=> Diphosphate + Propionyladenylate (R01354, EC 6.2.1.1, 6.2.1.17). Catalysed by acetyl-CoA synthetase: acss1, 121430860; propionyl-CoA synthetase: acss3.
- Thiamin diphosphate + 2-Oxobutanoate => 2-(alpha-Hydroxypropyl)thiamine diphosphate. 2-Oxobutanoate + Thiamin diphosphate <=> 2-(alpha-Hydroxypropyl)thiamine diphosphate + CO2 (R10996, EC 1.2.4.4). Catalysed by 2-oxoisovalerate dehydrogenase E1 component subunit alpha: bckdha (121418383); 2-oxoisovalerate dehydrogenase E1 component subunit beta: 121413633, 121413677.
- 2-(alpha-Hydroxypropyl)thiamine diphosphate + Enzyme N6-(lipoyl)lysine <=> Enzyme N6-(S-propyldihydrolipoyl)lysine + Thiamin diphosphate (R10997, EC 1.2.4.4). Catalysed by 2-oxoisovalerate dehydrogenase E1 component subunit alpha: bckdha; 2-oxoisovalerate dehydrogenase E1 component subunit beta: 121413633, 121413677.
- Enzyme N6-(S-propyldihydrolipoyl)lysine => Enzyme N6-(dihydrolipoyl)lysine + Propanoyl-CoA. Propanoyl-CoA + Enzyme N6-(dihydrolipoyl)lysine <=> CoA + Enzyme N6-(S-propyldihydrolipoyl)lysine (R10998, EC 2.3.1.168). Catalysed by 2-oxoisovalerate dehydrogenase E2 component (dihydrolipoyl transacylase): dbt (121423701).
- Enzyme N6-(dihydrolipoyl)lysine => Enzyme N6-(lipoyl)lysine. Enzyme N6-(dihydrolipoyl)lysine + NAD+ <=> Enzyme N6-(lipoyl)lysine + NADH + H+ (R07618, EC 1.8.1.4). Catalysed by dihydrolipoyl dehydrogenase: dld (121411705).
- beta-Alanine <=> 3-Oxopropanoate. beta-Alanine + 2-Oxoglutarate <=> 3-Oxopropanoate + L-Glutamate (R00908, EC 2.6.1.19). Catalysed by 4-aminobutyrate aminotransferase / (S)-3-amino-2-methylpropionate transaminase: abat (121422652).
- Acetyl-CoA => Malonyl-CoA. ATP + Acetyl-CoA + HCO3- <=> ADP + Orthophosphate + Malonyl-CoA (R00742, EC 6.4.1.2). Catalysed by acetyl-CoA carboxylase / biotin carboxylase 1: 121406051.
- Malonyl-CoA => Acetyl-CoA. Malonyl-CoA <=> Acetyl-CoA + CO2 (R00233, EC 4.1.1.9). Catalysed by malonyl-CoA decarboxylase: 121412901, 121413618.
- (S)-Methylmalonyl-CoA => Propanoyl-CoA. (S)-Methylmalonyl-CoA <=> Propanoyl-CoA + CO2 (R00923, EC 4.1.1.-). Catalysed by ethylmalonyl-CoA/methylmalonyl-CoA decarboxylase: 121430651, 121431321.
- (S)-Methylmalonate semialdehyde => Propanoyl-CoA. (S)-Methylmalonate semialdehyde + CoA + NAD+ <=> Propanoyl-CoA + CO2 + NADH + H+ (R00935, EC 1.2.1.27). Catalysed by malonate-semialdehyde dehydrogenase (acetylating) / methylmalonate-semialdehyde dehydrogenase: aldh6a1.
- Succinate <=> Succinyl-CoA. GTP + Succinate + CoA <=> GDP + Orthophosphate + Succinyl-CoA (R00432, EC 6.2.1.4). Catalysed by succinyl-CoA synthetase alpha subunit: 121425160; succinyl-CoA synthetase beta subunit: suclg2 (121411022), sucla2 (121429577).
- 2-Hydroxybutanoic acid <=> 2-Oxobutanoate. 2-Hydroxybutanoic acid + NAD+ <=> 2-Oxobutanoate + NADH + H+ (R01000, EC 1.1.1.27). Catalysed by L-lactate dehydrogenase: 121405798, 121406038.

Modules complete in this genome
- Propanoyl-CoA metabolism, propanoyl-CoA => succinyl-CoA (M00741)
